Pathway: Non-homologous end-joining - Bacillus sp. Y1
KEGG pathway bacq03450
Organism: Bacillus sp. Y1 (Prokaryotes > Bacteria > Bacilli > Bacillus)
Derived from the reference map by orthology, which does not show that the pathway is active here.
Class: Genetic Information Processing > Replication and repair

Genes
DOE78_15200: Ku protein [K10979]
DOE78_15205: DNA ligase D [K01971; EC 6.5.1.1]
